Pathway: Ribosome - Bdellovibrio reynosensis
KEGG pathway brey03010
Organism: Bdellovibrio reynosensis (Prokaryotes > Bacteria > Bdellovibrionota > Bdellovibrio)
Genes are placed on KEGG's reference pathway by orthology. The organism may not use every step.
Only part of this genome's gene assignments is listed here.
Class: Genetic Information Processing > Translation

Genes:
* rplA (MNR06_16015): large subunit ribosomal protein L1 [K02863]
* rplJ (MNR06_16020): large subunit ribosomal protein L10 [K02864]
* rplK (MNR06_16010): large subunit ribosomal protein L11 [K02867]
* rplN (MNR06_16110): large subunit ribosomal protein L14 [K02874]
* rplO (MNR06_16150): large subunit ribosomal protein L15 [K02876]
* rplP (MNR06_16095): large subunit ribosomal protein L16 [K02878]
* rplR (MNR06_16135): large subunit ribosomal protein L18 [K02881]
* rplB (MNR06_16075): large subunit ribosomal protein L2 [K02886]
* rplT (MNR06_04920): large subunit ribosomal protein L20 [K02887]
* rplU (MNR06_12205): large subunit ribosomal protein L21 [K02888]
* rplV (MNR06_16085): large subunit ribosomal protein L22 [K02890]
* rplW (MNR06_16070): large subunit ribosomal protein L23 [K02892]
* MNR06_00665: 50S ribosomal protein L25 [K02897]
* rpmA (MNR06_12210): large subunit ribosomal protein L27 [K02899]
* rpmB (MNR06_07915): large subunit ribosomal protein L28 [K02902]
* rpmC (MNR06_16100): large subunit ribosomal protein L29 [K02904]
* rplC (MNR06_16060): large subunit ribosomal protein L3 [K02906]
* rpmD (MNR06_16145): large subunit ribosomal protein L30 [K02907]
* MNR06_11570: type B 50S ribosomal protein L31 [K02909]
* rpmF (MNR06_03395): large subunit ribosomal protein L32 [K02911]
* rpmG (MNR06_01835): large subunit ribosomal protein L33 [K02913]
* rpmH (MNR06_11885): large subunit ribosomal protein L34 [K02914]
* rpmI (MNR06_04925): large subunit ribosomal protein L35 [K02916]
* rpmJ (MNR06_16165): large subunit ribosomal protein L36 [K02919]
* rplD (MNR06_16065): large subunit ribosomal protein L4 [K02926]
* rplE (MNR06_16115): large subunit ribosomal protein L5 [K02931]
* rplL (MNR06_16025): large subunit ribosomal protein L7/L12 [K02935]
* rplI (MNR06_11725): large subunit ribosomal protein L9 [K02939]
* MNR06_06960: S1 RNA-binding domain-containing protein [K02945]
* MNR06_07410: 30S ribosomal protein S1 [K02945]
* rpsK (MNR06_16175): small subunit ribosomal protein S11 [K02948]
* rpsL (MNR06_16040): small subunit ribosomal protein S12 [K02950]
* rpsM (MNR06_16170): small subunit ribosomal protein S13 [K02952]
* rpsN (MNR06_16120): small subunit ribosomal protein S14 [K02954]
* rpsO (MNR06_05265): small subunit ribosomal protein S15 [K02956]
* rpsP (MNR06_02970): small subunit ribosomal protein S16 [K02959]
* rpsQ (MNR06_16105): small subunit ribosomal protein S17 [K02961]
* rpsR (MNR06_07920): small subunit ribosomal protein S18 [K02963]
* rpsS (MNR06_16080): small subunit ribosomal protein S19 [K02965]
* rpsB (MNR06_12505): small subunit ribosomal protein S2 [K02967]
* rpsT (MNR06_05660): small subunit ribosomal protein S20 [K02968]
* rpsU (MNR06_10905): small subunit ribosomal protein S21 [K02970]
* rpsC (MNR06_16090): small subunit ribosomal protein S3 [K02982]
* rpsD (MNR06_15540): small subunit ribosomal protein S4 [K02986]
* rpsD (MNR06_16180): small subunit ribosomal protein S4 [K02986]
* rpsE (MNR06_16140): small subunit ribosomal protein S5 [K02988]
* rpsF (MNR06_11735): small subunit ribosomal protein S6 [K02990]
* rpsG (MNR06_16045): small subunit ribosomal protein S7 [K02992]
* rpsH (MNR06_16125): small subunit ribosomal protein S8 [K02994]
* rpsI (MNR06_09660): small subunit ribosomal protein S9 [K02996]
